model_VN_M9_vio-o2 (27410/group-assignment-2021-group_1_vibrio_natriegens_2021): Pyruvate metabolism
Organism: Vibrio natriegens NBRC 15636 = ATCC 14048 = DSM 759
15 reactions and 31 genes.
The model file names no subsystems; reactions are grouped by the subsystem or pathway that their identifiers have in BiGG, VMH, KEGG or MetaCyc, so a group may be only a fragment of its pathway.

1. Acetate kinase (ACKr), EC 2.7.2.15
   Acetate + ATP <-> Acetyl phosphate + ADP  (cytosol)
   Genes: WP_014232519.1 or WP_020333042.1 or WP_020336024.1

2. Phosphotransacetylase (PTAr), EC 2.3.1.8
   Acetyl-CoA + Phosphate <-> Acetyl phosphate + CoA  (cytosol)
   Genes: WP_014232520.1 or WP_020335188.1

3. Acetyl-CoA synthetase (ACS), EC 6.2.1.1
   Acetate + ATP + CoA -> Acetyl-CoA + AMP + Diphosphate  (cytosol)
   Genes: WP_020334974.1 or WP_020335274.1 or WP_020336224.1

4. Acetaldehyde dehydrogenase (acetylating) (ACALD), EC 1.2.1.10
   Acetaldehyde + CoA + NAD+ <-> Acetyl-CoA + H+ + NADH  (cytosol)
   Genes: WP_014232554.1 or WP_020333215.1 or WP_020335343.1

5. Acetaldehyde dehydrogenase (ADHEr)
   Acetyl-CoA + 2 H+ + 2 NADH -> CoA + Ethanol + 2 NAD+  (cytosol)
   Genes: WP_014232554.1

6. Alcohol dehydrogenase (ethanol) (ALCD2x), EC 1.1.1.71
   Ethanol + NAD+ <-> Acetaldehyde + H+ + NADH  (cytosol)
   Genes: WP_014232554.1 or WP_020333586.1 or WP_020335086.1 or WP_020335258.1 or WP_020336027.1 or WP_020336063.1

7. Alcohol dehydrogenase  reverse rxn  acetaldehyde   ethanol (ALCD2ir), EC 1.1.1.71
   Acetaldehyde + H+ + NADH -> Ethanol + NAD+  (cytosol)
   Genes: WP_020333586.1 or WP_020335258.1

8. (S)-Malate:(acceptor) oxidoreductase (DMALRED), EC 1.1.5.4
   FAD + L-Malate -> FADH2 + Oxaloacetate  (cytosol)
   Genes: WP_020333178.1 or WP_020333856.1

9. Oxaloacetate decarboxylase (OAADC), EC 4.1.1.3
   H+ + Oxaloacetate -> CO2 + Pyruvate  (cytosol)
   Genes: WP_020336248.1 or (WP_020333958.1 and WP_020333959.1)

10. D-lactate dehydrogenase (LDH_D), EC 1.1.1.28
   D-Lactate + NAD+ <-> H+ + NADH + Pyruvate  (cytosol)
   Genes: WP_020334627.1 or WP_020334824.1

11. Pyruvate formate lyase (PFL), EC 2.3.1.54
   CoA + Pyruvate -> Acetyl-CoA + Formate  (cytosol)
   Genes: WP_014230835.1 or WP_014231297.1 or WP_020332855.1 or (WP_014230835.1 and WP_014231297.1) or (WP_014231297.1 and WP_020332855.1) or (WP_014230835.1 and WP_014231297.1 and WP_020332855.1)

12. Pyruvate flavodoxin oxidoreductase (PFOR), EC 1.2.7.-, 1.2.7.1
   CoA + H+ + Pyruvate + Flavodoxin (oxidized) - obsolete -> Acetyl-CoA + CO2 + Flavodoxin (reduced) - obsolete  (cytosol)
   Genes: WP_014230674.1 or WP_014230845.1 or WP_014231139.1 or WP_020333981.1

13. Pyruvate synthase (POR5)
   CoA + 2 Flavodoxin semi oxidized + Pyruvate -> Acetyl-CoA + CO2 + 2 Flavodoxin reduced + H+  (cytosol)
   Genes: WP_014230845.1 or WP_014231139.1

14. D-Lactaldehyde NAD+ oxidoreductase (glutathione-formylating) (LALDO)
   Reduced glutathione + D-Lactaldehyde + NAD+ <-> H+ + (R)-S-Lactoylglutathione + NADH  (cytosol)
   Genes: WP_020336063.1

15. Sodium transport out via ABC system (NAabcO), EC 3.6.3.15, 3.6.3.7
   ATP [cytosol] + H2O [cytosol] + Sodium [cytosol] -> ADP [cytosol] + H+ [cytosol] + Phosphate [cytosol] + Sodium [extracellular space]
   Genes: WP_020335327.1

Genes: WP_014232554.1, WP_020333215.1, WP_020335343.1, WP_014232519.1, WP_020333042.1, WP_020336024.1, WP_020334974.1, WP_020335274.1, WP_020336224.1, WP_020333586.1, WP_020335258.1, WP_020335086.1, WP_020336027.1, WP_020336063.1, WP_020333178.1, WP_020333856.1, WP_020334627.1, WP_020334824.1, WP_020335327.1, WP_020336248.1, WP_020333958.1, WP_020333959.1, WP_014230835.1, WP_014231297.1, WP_020332855.1, WP_014230674.1, WP_014230845.1, WP_014231139.1, WP_020333981.1, WP_014232520.1, WP_020335188.1